EMBL GEMs Kordiimonas lacus S3 22: Glycerophospholipid metabolism
Organism: Kordiimonas lacus S3 22
114 reactions and 20 genes.
The model file names no subsystems; reactions are grouped by the subsystem or pathway that their identifiers have in BiGG, VMH, KEGG or MetaCyc, so a group may be only a fragment of its pathway.

1. Acyl-(acyl carrier protein):phosphate acyltransferase (C12:0) (ACPPAT120)
   Dodecanoyl-ACP (n-C12:0ACP) + H+ + Phosphate → Acyl carrier protein + Dodecanoly-phosphate (n-C12:0)  (cytosol)
   Genes: WP_074519311.1 or (WP_068145829.1 and WP_074519311.1)

2. Acyl-phosphate:glycerol-3-phosphate acyltransferase (C12:0) (APG3PAT120)
   Dodecanoly-phosphate (n-C12:0) + Glycerol 3-phosphate → 1-dodecanoyl-sn-glycerol 3-phosphate + H+ + Phosphate  (cytosol)
   Genes: WP_068307006.1

3. 1-tetradecanoyl-sn-glycerol 3-phosphate O-acyltransferase (n-C12:0) (AGPAT120), EC 2.3.1.51
   1-dodecanoyl-sn-glycerol 3-phosphate + Dodecanoyl-ACP (n-C12:0ACP) → Acyl carrier protein + 1,2-didodecanoyl-sn-glycerol 3-phosphate  (cytosol)
   Genes: WP_068301281.1 or WP_082714677.1

4. CDP-diacylglycerol synthetase (n-C12:0) (DASYN120), EC 2.7.7.41
   CTP + H+ + 1,2-didodecanoyl-sn-glycerol 3-phosphate → CDP-1,2-didodecanoylglycerol + Diphosphate  (cytosol)
   Genes: WP_068306086.1

5. Phosphatidylglycerol synthase (n-C12:0) (PGSA120), EC 2.7.8.5
   CDP-1,2-didodecanoylglycerol + Glycerol 3-phosphate → CMP + H+ + Phosphatidylglycerophosphate (didodecanoyl, n-C12:0)  (cytosol)
   Genes: WP_068304881.1

6. Phosphatidylglycerol phosphate phosphatase (n-C14:0) (PGPP120), EC 3.1.3.27
   H2O + Phosphatidylglycerophosphate (didodecanoyl, n-C12:0) → Phosphatidylglycerol (didodecanoyl, n-C12:0) + Phosphate  (cytosol)
   Genes: WP_068306181.1

7. Acylphosphatase (C12:0) (APH120)
   Dodecanoly-phosphate (n-C12:0) + H2O → Dodecanoate (n-C12:0) + 2 H+ + Phosphate  (cytosol)
   Genes: WP_068307035.1

8. 2-acyl-glycerophospho-ethanolamine acyltransferase (n-C12:0) (2AGPEAT120)
   2-Acyl-sn-glycero-3-phosphoethanolamine (n-C12:0) + ATP + Dodecanoate (n-C12:0) → AMP + Phosphatidylethanolamine (didodecanoyl, n-C12:0) + Diphosphate  (cytosol)
   Genes: WP_068301598.1

9. Acyl-(acyl carrier protein):phosphate acyltransferase (C14:0) (ACPPAT140)
   H+ + Myristoyl-ACP (n-C14:0ACP) + Phosphate → Acyl carrier protein + Tetradecanoyl-phosphate (n-C14:0)  (cytosol)
   Genes: WP_074519311.1 or (WP_068145829.1 and WP_074519311.1)

10. Acyl-phosphate:glycerol-3-phosphate acyltransferase (C14:0) (APG3PAT140)
   Glycerol 3-phosphate + Tetradecanoyl-phosphate (n-C14:0) → 1-tetradecanoyl-sn-glycerol 3-phosphate + H+ + Phosphate  (cytosol)
   Genes: WP_068307006.1

11. 1-tetradecanoyl-sn-glycerol 3-phosphate O-acyltransferase (n-C14:0) (AGPAT140), EC 2.3.1.51
   1-tetradecanoyl-sn-glycerol 3-phosphate + Myristoyl-ACP (n-C14:0ACP) → Acyl carrier protein + 1,2-ditetradecanoyl-sn-glycerol 3-phosphate  (cytosol)
   Genes: WP_068301281.1 or WP_082714677.1

12. CDP-diacylglycerol synthetase (n-C14:0) (DASYN140), EC 2.7.7.41
   CTP + H+ + 1,2-ditetradecanoyl-sn-glycerol 3-phosphate → CDP-1,2-ditetradecanoylglycerol + Diphosphate  (cytosol)
   Genes: WP_068306086.1

13. Phosphatidylglycerol synthase (n-C14:0) (PGSA140)
   CDP-1,2-ditetradecanoylglycerol + Glycerol 3-phosphate → CMP + H+ + Phosphatidylglycerophosphate (ditetradecanoyl, n-C14:0)  (cytosol)
   Genes: WP_068304881.1

14. Phosphatidylglycerol phosphate phosphatase (n-C14:0) (PGPP140)
   H2O + Phosphatidylglycerophosphate (ditetradecanoyl, n-C14:0) → Phosphatidylglycerol (ditetradecanoyl, n-C14:0) + Phosphate  (cytosol)
   Genes: WP_068306181.1

15. Acylphosphatase (C14:0) (APH140)
   H2O + Tetradecanoyl-phosphate (n-C14:0) → 2 H+ + Phosphate + Tetradecanoate (n-C14:0)  (cytosol)
   Genes: WP_068307035.1

16. 2-acyl-glycerophospho-ethanolamine acyltransferase (n-C14:0) (2AGPEAT140)
   2-Acyl-sn-glycero-3-phosphoethanolamine (n-C14:0) + ATP + Tetradecanoate (n-C14:0) → AMP + Phosphatidylethanolamine (ditetradecanoyl, n-C14:0) + Diphosphate  (cytosol)
   Genes: WP_068301598.1

17. Acyl-(acyl carrier protein):phosphate acyltransferase (C14:1) (ACPPAT141)
   H+ + Phosphate + Cis-tetradec-7-enoyl-[acyl-carrier protein] (n-C14:1) → Acyl carrier protein + Tetradecanoyl-phosphate (n-C14:1)  (cytosol)
   Genes: WP_074519311.1 or (WP_068145829.1 and WP_074519311.1)

18. Acyl-phosphate:glycerol-3-phosphate acyltransferase (C14:1) (APG3PAT141)
   Glycerol 3-phosphate + Tetradecanoyl-phosphate (n-C14:1) → 1-tetradec-7-enoyl-sn-glycerol 3-phosphate + H+ + Phosphate  (cytosol)
   Genes: WP_068307006.1

19. 1-tetradec-7-enoyl-sn-glycerol 3-phosphate O-acyltransferase (n-C14:1) (AGPAT141), EC 2.3.1.51
   1-tetradec-7-enoyl-sn-glycerol 3-phosphate + Cis-tetradec-7-enoyl-[acyl-carrier protein] (n-C14:1) → Acyl carrier protein + 1,2-ditetradec-7-enoyl-sn-glycerol 3-phosphate  (cytosol)
   Genes: WP_082714677.1

20. CDP-diacylglycerol synthetase (n-C14:1) (DASYN141), EC 2.7.7.41
   CTP + H+ + 1,2-ditetradec-7-enoyl-sn-glycerol 3-phosphate → CDP-1,2-ditetradec-7-enoylglycerol + Diphosphate  (cytosol)
   Genes: WP_068306086.1

21. Phosphatidylglycerol synthase (n-C14:1) (PGSA141)
   CDP-1,2-ditetradec-7-enoylglycerol + Glycerol 3-phosphate → CMP + H+ + Phosphatidylglycerophosphate (ditetradec-7-enoyl, n-C14:1)  (cytosol)
   Genes: WP_068304881.1

22. Phosphatidylglycerol phosphate phosphatase (n-C14:1) (PGPP141)
   H2O + Phosphatidylglycerophosphate (ditetradec-7-enoyl, n-C14:1) → Phosphatidylglycerol (ditetradec-7-enoyl, n-C14:1) + Phosphate  (cytosol)
   Genes: WP_068306181.1

23. Acylphosphatase (C14:1) (APH141)
   H2O + Tetradecanoyl-phosphate (n-C14:1) → 2 H+ + Phosphate + Tetradecenoate (n-C14:1)  (cytosol)
   Genes: WP_068307035.1

24. 2-acyl-glycerophospho-ethanolamine acyltransferase (n-C14:1) (2AGPEAT141)
   2-Acyl-sn-glycero-3-phosphoethanolamine (n-C14:1) + ATP + Tetradecenoate (n-C14:1) → AMP + Phosphatidylethanolamine (ditetradec-7-enoyl, n-C14:1) + Diphosphate  (cytosol)
   Genes: WP_068301598.1

25. Acyl-(acyl carrier protein):phosphate acyltransferase (C16:0) (ACPPAT160)
   H+ + Palmitoyl-ACP (n-C16:0ACP) + Phosphate → Acyl carrier protein + Hexadecanoyl-phosphate (n-C16:0)  (cytosol)
   Genes: WP_074519311.1 or (WP_068145829.1 and WP_074519311.1)

26. Acyl-phosphate:glycerol-3-phosphate acyltransferase (C16:0) (APG3PAT160)
   Glycerol 3-phosphate + Hexadecanoyl-phosphate (n-C16:0) → 1-hexadecanoyl-sn-glycerol 3-phosphate + H+ + Phosphate  (cytosol)
   Genes: WP_068307006.1

27. 1-hexadecanoyl-sn-glycerol 3-phosphate O-acyltransferase (n-C16:0) (AGPAT160), EC 2.3.1.51
   1-hexadecanoyl-sn-glycerol 3-phosphate + Palmitoyl-ACP (n-C16:0ACP) → Acyl carrier protein + 1,2-dihexadecanoyl-sn-glycerol 3-phosphate  (cytosol)
   Genes: WP_068301281.1 or WP_082714677.1

28. CDP-diacylglycerol synthetase (n-C16:0) (DASYN160), EC 2.7.7.41
   CTP + H+ + 1,2-dihexadecanoyl-sn-glycerol 3-phosphate → CDP-1,2-dihexadecanoylglycerol + Diphosphate  (cytosol)
   Genes: WP_068306086.1

29. Phosphatidylglycerol synthase (n-C16:0) (PGSA160), EC 2.7.8.5
   CDP-1,2-dihexadecanoylglycerol + Glycerol 3-phosphate → CMP + H+ + Phosphatidylglycerophosphate (dihexadecanoyl, n-C16:0)  (cytosol)
   Genes: WP_068304881.1

30. Phosphatidylglycerol phosphate phosphatase (n-C16:0) (PGPP160), EC 3.1.3.27
   H2O + Phosphatidylglycerophosphate (dihexadecanoyl, n-C16:0) → Phosphatidylglycerol (dihexadecanoyl, n-C16:0) + Phosphate  (cytosol)
   Genes: WP_068306181.1

31. Phosphatidylserine syntase (n-C16:0) (PSSA160), EC 2.7.8.8
   CDP-1,2-dihexadecanoylglycerol + L-Serine → CMP + H+ + Phosphatidylserine (dihexadecanoyl, n-C16:0)  (cytosol)
   Genes: WP_068306623.1

32. Phosphatidylserine decarboxylase (n-C16:0) (PSD160), EC 4.1.1.65
   H+ + Phosphatidylserine (dihexadecanoyl, n-C16:0) → CO2 + Phosphatidylethanolamine (dihexadecanoyl, n-C16:0)  (cytosol)
   Genes: WP_068306624.1

33. Acylphosphatase (C16:0) (APH160)
   H2O + Hexadecanoyl-phosphate (n-C16:0) → 2 H+ + Hexadecanoate (n-C16:0) + Phosphate  (cytosol)
   Genes: WP_068307035.1

34. 2-acyl-glycerophospho-ethanolamine acyltransferase (n-C16:0) (2AGPEAT160), EC 2.3.1.40
   2-Acyl-sn-glycero-3-phosphoethanolamine (n-C16:0) + ATP + Hexadecanoate (n-C16:0) → AMP + Phosphatidylethanolamine (dihexadecanoyl, n-C16:0) + Diphosphate  (cytosol)
   Genes: WP_068301598.1

35. Acyl-(acyl carrier protein):phosphate acyltransferase (C16:1) (ACPPAT161)
   H+ + Cis-hexadec-9-enoyl-[acyl-carrier protein] (n-C16:1) + Phosphate → Acyl carrier protein + Hexadecanoyl-phosphate (n-C16:1)  (cytosol)
   Genes: WP_074519311.1 or (WP_068145829.1 and WP_074519311.1)

36. Acyl-phosphate:glycerol-3-phosphate acyltransferase (C16:1) (APG3PAT161)
   Glycerol 3-phosphate + Hexadecanoyl-phosphate (n-C16:1) → 1-hexadec-9-enoyl-sn-glycerol 3-phosphate + H+ + Phosphate  (cytosol)
   Genes: WP_068307006.1

37. 1-hexadec-7-enoyl-sn-glycerol 3-phosphate O-acyltransferase (n-C16:1) (AGPAT161), EC 2.3.1.51
   1-hexadec-9-enoyl-sn-glycerol 3-phosphate + Cis-hexadec-9-enoyl-[acyl-carrier protein] (n-C16:1) → Acyl carrier protein + 1,2-dihexadec-9-enoyl-sn-glycerol 3-phosphate  (cytosol)
   Genes: WP_068301281.1 or WP_082714677.1

38. CDP-diacylglycerol synthetase (n-C16:1) (DASYN161), EC 2.7.7.41
   CTP + H+ + 1,2-dihexadec-9-enoyl-sn-glycerol 3-phosphate → CDP-1,2-dihexadec-9-enoylglycerol + Diphosphate  (cytosol)
   Genes: WP_068306086.1

39. Phosphatidylglycerol synthase (n-C16:1) (PGSA161), EC 2.7.8.5
   CDP-1,2-dihexadec-9-enoylglycerol + Glycerol 3-phosphate → CMP + H+ + Phosphatidylglycerophosphate (dihexadec-9-enoyl, n-C16:1)  (cytosol)
   Genes: WP_068304881.1

40. Phosphatidylglycerol phosphate phosphatase (n-C16:1) (PGPP161), EC 3.1.3.27
   H2O + Phosphatidylglycerophosphate (dihexadec-9-enoyl, n-C16:1) → Phosphatidylglycerol (dihexadec-9-enoyl, n-C16:1) + Phosphate  (cytosol)
   Genes: WP_068306181.1

41. Acylphosphatase (C16:1) (APH161)
   H2O + Hexadecanoyl-phosphate (n-C16:1) → 2 H+ + Hexadecenoate (n-C16:1) + Phosphate  (cytosol)
   Genes: WP_068307035.1

42. 2-acyl-glycerophospho-ethanolamine acyltransferase (n-C16:1) (2AGPEAT161)
   2-Acyl-sn-glycero-3-phosphoethanolamine (n-C16:1) + ATP + Hexadecenoate (n-C16:1) → AMP + Phosphatidylethanolamine (dihexadec-9enoyl, n-C16:1) + Diphosphate  (cytosol)
   Genes: WP_068301598.1

43. Acyl-(acyl carrier protein):phosphate acyltransferase (C18:0) (ACPPAT180)
   H+ + Octadecanoyl-ACP (n-C18:0ACP) + Phosphate → Acyl carrier protein + Octadecanoyl-phosphate (n-C18:0)  (cytosol)
   Genes: WP_074519311.1 or (WP_068145829.1 and WP_074519311.1)

44. Acyl-phosphate:glycerol-3-phosphate acyltransferase (C18:0) (APG3PAT180)
   Glycerol 3-phosphate + Octadecanoyl-phosphate (n-C18:0) → 1-octadecanoyl-sn-glycerol 3-phosphate + H+ + Phosphate  (cytosol)
   Genes: WP_068307006.1

45. 1-octadecanoyl-sn-glycerol 3-phosphate O-acyltransferase (n-C18:0) (AGPAT180), EC 2.3.1.51
   1-octadecanoyl-sn-glycerol 3-phosphate + Octadecanoyl-ACP (n-C18:0ACP) → Acyl carrier protein + 1,2-dioctadecanoyl-sn-glycerol 3-phosphate  (cytosol)
   Genes: WP_068301281.1 or WP_082714677.1

46. CDP-diacylglycerol synthetase (n-C18:0) (DASYN180), EC 2.7.7.41
   CTP + H+ + 1,2-dioctadecanoyl-sn-glycerol 3-phosphate → CDP-1,2-dioctadecanoylglycerol + Diphosphate  (cytosol)
   Genes: WP_068306086.1

47. Phosphatidylglycerol synthase (n-C18:0) (PGSA180), EC 2.7.8.5
   CDP-1,2-dioctadecanoylglycerol + Glycerol 3-phosphate → CMP + H+ + Phosphatidylglycerophosphate (dioctadecanoyl, n-C18:0)  (cytosol)
   Genes: WP_068304881.1

48. Phosphatidylglycerol phosphate phosphatase (n-C18:0) (PGPP180), EC 3.1.3.27
   H2O + Phosphatidylglycerophosphate (dioctadecanoyl, n-C18:0) → Phosphatidylglycerol (dioctadecanoyl, n-C18:0) + Phosphate  (cytosol)
   Genes: WP_068306181.1

49. Phosphatidylserine syntase (n-C18:0) (PSSA180), EC 2.7.8.8
   CDP-1,2-dioctadecanoylglycerol + L-Serine → CMP + H+ + Phosphatidylserine (dioctadecanoyl, n-C18:0)  (cytosol)
   Genes: WP_068306623.1

50. Phosphatidylserine decarboxylase (n-C18:0) (PSD180), EC 4.1.1.65
   H+ + Phosphatidylserine (dioctadecanoyl, n-C18:0) → CO2 + Phosphatidylethanolamine (dioctadecanoyl, n-C18:0)  (cytosol)
   Genes: WP_068306624.1

51. Acylphosphatase (C18:0) (APH180)
   H2O + Octadecanoyl-phosphate (n-C18:0) → 2 H+ + Octadecanoate (n-C18:0) + Phosphate  (cytosol)
   Genes: WP_068307035.1

52. 2-acyl-glycerophospho-ethanolamine acyltransferase (n-C18:0) (2AGPEAT180), EC 2.3.1.40
   2-Acyl-sn-glycero-3-phosphoethanolamine (n-C18:0) + ATP + Octadecanoate (n-C18:0) → AMP + Phosphatidylethanolamine (dioctadecanoyl, n-C18:0) + Diphosphate  (cytosol)
   Genes: WP_068301598.1

53. Acyl-(acyl carrier protein):phosphate acyltransferase (C18:1) (ACPPAT181)
   H+ + Cis-octadec-11-enoyl-[acyl-carrier protein] (n-C18:1) + Phosphate → Acyl carrier protein + Octadecanoyl-phosphate (n-C18:1)  (cytosol)
   Genes: WP_074519311.1 or (WP_068145829.1 and WP_074519311.1)

54. Acyl-phosphate:glycerol-3-phosphate acyltransferase (C18:1) (APG3PAT181)
   Glycerol 3-phosphate + Octadecanoyl-phosphate (n-C18:1) → 1-octadec-11-enoyl-sn-glycerol 3-phosphate + H+ + Phosphate  (cytosol)
   Genes: WP_068307006.1

55. 1-octadec-7-enoyl-sn-glycerol 3-phosphate O-acyltransferase (n-C18:1) (AGPAT181), EC 2.3.1.51
   1-octadec-11-enoyl-sn-glycerol 3-phosphate + Cis-octadec-11-enoyl-[acyl-carrier protein] (n-C18:1) → Acyl carrier protein + 1,2-dioctadec-11-enoyl-sn-glycerol 3-phosphate  (cytosol)
   Genes: WP_068301281.1 or WP_082714677.1

56. CDP-diacylglycerol synthetase (n-C18:1) (DASYN181), EC 2.7.7.41
   CTP + H+ + 1,2-dioctadec-11-enoyl-sn-glycerol 3-phosphate → CDP-1,2-dioctadec-11-enoylglycerol + Diphosphate  (cytosol)
   Genes: WP_068306086.1

57. Phosphatidylglycerol synthase (n-C18:1) (PGSA181), EC 2.7.8.5
   CDP-1,2-dioctadec-11-enoylglycerol + Glycerol 3-phosphate → CMP + H+ + Phosphatidylglycerophosphate (dioctadec-11-enoyl, n-C18:1)  (cytosol)
   Genes: WP_068304881.1

58. Phosphatidylglycerol phosphate phosphatase (n-C18:1) (PGPP181), EC 3.1.3.27
   H2O + Phosphatidylglycerophosphate (dioctadec-11-enoyl, n-C18:1) → Phosphatidylglycerol (dioctadec-11-enoyl, n-C18:1) + Phosphate  (cytosol)
   Genes: WP_068306181.1

59. Acylphosphatase (C18:1) (APH181)
   H2O + Octadecanoyl-phosphate (n-C18:1) → 2 H+ + Octadecenoate (n-C18:1) + Phosphate  (cytosol)
   Genes: WP_068307035.1

60. 2-acyl-glycerophospho-ethanolamine acyltransferase (n-C18:1) (2AGPEAT181)
   2-Acyl-sn-glycero-3-phosphoethanolamine (n-C18:1) + ATP + Octadecenoate (n-C18:1) → AMP + Phosphatidylethanolamine (dioctadec-11-enoyl, n-C18:1) + Diphosphate  (cytosol)
   Genes: WP_068301598.1

61. Glycerophosphodiester phosphodiesterase (Glycerophosphocholine) (GPDDA1pp), EC 3.1.4.46
   Sn-Glycero-3-phosphocholine + H2O → Choline + Glycerol 3-phosphate + H+  (periplasm)
   Genes: WP_068306555.1

62. Glycerophosphodiester phosphodiesterase (Glycerophosphoglycerol) (GPDDA4pp), EC 3.1.4.46
   Glycerophosphoglycerol + H2O → Glycerol + Glycerol 3-phosphate + H+  (periplasm)
   Genes: WP_068306555.1

63. Cardiolipin synthase (periplasmic, n-C12:0) (CLPNS120pp)
   2 Phosphatidylglycerol (didodecanoyl, n-C12:0) ⇌ Cardiolipin (tetradodecanoyl, n-C12:0) + Glycerol  (periplasm)
   Genes: WP_082714743.1

64. Cardiolipin hydrolase (periplasm, n-C12:0) (CLPNH120pp)
   Cardiolipin (tetradodecanoyl, n-C12:0) + H2O → H+ + 1,2-didodecanoyl-sn-glycerol 3-phosphate + Phosphatidylglycerol (didodecanoyl, n-C12:0)  (periplasm)

65. Phospholipase A2 (phosphatidate, n-C12:0) (periplasm) (PLIPA2A120pp), EC 3.1.1.4
   H2O + 1,2-didodecanoyl-sn-glycerol 3-phosphate → 1-dodecanoyl-sn-glycerol 3-phosphate + Dodecanoate (n-C12:0) + H+  (periplasm)

66. Lysophospholipase L1 (2-acylglycerophosphotidate, n-C12:0) (periplasm) (LPLIPAL1A120pp), EC 3.1.1.5
   1-dodecanoyl-sn-glycerol 3-phosphate + H2O → Dodecanoate (n-C12:0) + Glycerol 3-phosphate + H+  (periplasm)
   Genes: WP_068301470.1

67. Cardiolipin synthase (periplasmic, n-C14:0) (CLPNS140pp)
   2 Phosphatidylglycerol (ditetradecanoyl, n-C14:0) ⇌ Cardiolipin (tetratetradecanoyl, n-C14:0) + Glycerol  (periplasm)
   Genes: WP_082714743.1

68. Cardiolipin hydrolase (periplasm, n-C14:0) (CLPNH140pp)
   Cardiolipin (tetratetradecanoyl, n-C14:0) + H2O → H+ + 1,2-ditetradecanoyl-sn-glycerol 3-phosphate + Phosphatidylglycerol (ditetradecanoyl, n-C14:0)  (periplasm)

69. Phospholipase A2 (phosphatidate, n-C14:0) (periplasm) (PLIPA2A140pp), EC 3.1.1.4
   H2O + 1,2-ditetradecanoyl-sn-glycerol 3-phosphate → 1-tetradecanoyl-sn-glycerol 3-phosphate + H+ + Tetradecanoate (n-C14:0)  (periplasm)

70. Lysophospholipase L1 (2-acylglycerophosphotidate, n-C14:0) (periplasm) (LPLIPAL1A140pp), EC 3.1.1.5
   1-tetradecanoyl-sn-glycerol 3-phosphate + H2O → Glycerol 3-phosphate + H+ + Tetradecanoate (n-C14:0)  (periplasm)
   Genes: WP_068301470.1

71. Phospholipase A1 (phosphatidylglycerol, n-C14:0) (periplasm) (PLIPA1G140pp)
   H2O + Phosphatidylglycerol (ditetradecanoyl, n-C14:0) → 2-Acyl-sn-glycero-3-phosphoglycerol (n-C14:0) + H+ + Tetradecanoate (n-C14:0)  (periplasm)

72. Cardiolipin synthase (periplasmic, n-C14:1) (CLPNS141pp)
   2 Phosphatidylglycerol (ditetradec-7-enoyl, n-C14:1) ⇌ Cardiolipin (tetratetradec-7-enoyl, n-C14:1) + Glycerol  (periplasm)
   Genes: WP_082714743.1

73. Cardiolipin hydrolase (periplasm, n-C14:1) (CLPNH141pp)
   Cardiolipin (tetratetradec-7-enoyl, n-C14:1) + H2O → H+ + 1,2-ditetradec-7-enoyl-sn-glycerol 3-phosphate + Phosphatidylglycerol (ditetradec-7-enoyl, n-C14:1)  (periplasm)

74. Phospholipase A2 (phosphatidate, n-C14:1) (periplasm) (PLIPA2A141pp), EC 3.1.1.4
   H2O + 1,2-ditetradec-7-enoyl-sn-glycerol 3-phosphate → 1-tetradec-7-enoyl-sn-glycerol 3-phosphate + H+ + Tetradecenoate (n-C14:1)  (periplasm)

75. Lysophospholipase L1 (2-acylglycerophosphotidate, n-C14:1) (periplasm) (LPLIPAL1A141pp), EC 3.1.1.5
   1-tetradec-7-enoyl-sn-glycerol 3-phosphate + H2O → Glycerol 3-phosphate + H+ + Tetradecenoate (n-C14:1)  (periplasm)
   Genes: WP_068301470.1

76. Cardiolipin synthase (periplasmic, n-C16:0) (CLPNS160pp)
   2 Phosphatidylglycerol (dihexadecanoyl, n-C16:0) ⇌ Cardiolipin (tetrahexadecanoyl, n-C16:0) + Glycerol  (periplasm)
   Genes: WP_082714743.1

77. Cardiolipin hydrolase (periplasm, n-C16:0) (CLPNH160pp)
   Cardiolipin (tetrahexadecanoyl, n-C16:0) + H2O → H+ + 1,2-dihexadecanoyl-sn-glycerol 3-phosphate + Phosphatidylglycerol (dihexadecanoyl, n-C16:0)  (periplasm)

78. Phospholipase A2 (phosphatidate, n-C16:0) (periplasm) (PLIPA2A160pp), EC 3.1.1.4
   H2O + 1,2-dihexadecanoyl-sn-glycerol 3-phosphate → 1-hexadecanoyl-sn-glycerol 3-phosphate + H+ + Hexadecanoate (n-C16:0)  (periplasm)

79. Lysophospholipase L1 (2-acylglycerophosphotidate, n-C16:0) (periplasm) (LPLIPAL1A160pp), EC 3.1.1.5
   1-hexadecanoyl-sn-glycerol 3-phosphate + H2O → Glycerol 3-phosphate + H+ + Hexadecanoate (n-C16:0)  (periplasm)
   Genes: WP_068301470.1

80. Cardiolipin synthase (periplasmic, n-C16:1) (CLPNS161pp)
   2 Phosphatidylglycerol (dihexadec-9-enoyl, n-C16:1) ⇌ Cardiolipin (tetrahexadec-9-enoyl, n-C16:1) + Glycerol  (periplasm)
   Genes: WP_082714743.1

81. Cardiolipin hydrolase (periplasm, n-C16:1) (CLPNH161pp)
   Cardiolipin (tetrahexadec-9-enoyl, n-C16:1) + H2O → H+ + 1,2-dihexadec-9-enoyl-sn-glycerol 3-phosphate + Phosphatidylglycerol (dihexadec-9-enoyl, n-C16:1)  (periplasm)

82. Phospholipase A2 (phosphatidate, n-C16:1) (periplasm) (PLIPA2A161pp)
   H2O + 1,2-dihexadec-9-enoyl-sn-glycerol 3-phosphate → 1-hexadec-9-enoyl-sn-glycerol 3-phosphate + H+ + Hexadecenoate (n-C16:1)  (periplasm)

83. Lysophospholipase L1 (2-acylglycerophosphotidate, n-C16:1) (periplasm) (LPLIPAL1A161pp)
   1-hexadec-9-enoyl-sn-glycerol 3-phosphate + H2O → Glycerol 3-phosphate + H+ + Hexadecenoate (n-C16:1)  (periplasm)
   Genes: WP_068301470.1

84. Cardiolipin synthase (periplasmic, n-C18:0) (CLPNS180pp)
   2 Phosphatidylglycerol (dioctadecanoyl, n-C18:0) ⇌ Cardiolipin (tetraoctadecanoyl, n-C18:0) + Glycerol  (periplasm)
   Genes: WP_082714743.1

85. Cardiolipin hydrolase (periplasm, n-C18:0) (CLPNH180pp)
   Cardiolipin (tetraoctadecanoyl, n-C18:0) + H2O → H+ + 1,2-dioctadecanoyl-sn-glycerol 3-phosphate + Phosphatidylglycerol (dioctadecanoyl, n-C18:0)  (periplasm)

86. Phospholipase A2 (phosphatidate, n-C18:0) (periplasm) (PLIPA2A180pp), EC 3.1.1.4
   H2O + 1,2-dioctadecanoyl-sn-glycerol 3-phosphate → 1-octadecanoyl-sn-glycerol 3-phosphate + H+ + Octadecanoate (n-C18:0)  (periplasm)

87. Lysophospholipase L1 (2-acylglycerophosphotidate, n-C18:0) (periplasm) (LPLIPAL1A180pp), EC 3.1.1.5
   1-octadecanoyl-sn-glycerol 3-phosphate + H2O → Glycerol 3-phosphate + H+ + Octadecanoate (n-C18:0)  (periplasm)
   Genes: WP_068301470.1

88. Cardiolipin synthase (periplasmic, n-C18:1) (CLPNS181pp)
   2 Phosphatidylglycerol (dioctadec-11-enoyl, n-C18:1) ⇌ Cardiolipin (tetraoctadec-11-enoyl, n-C18:1) + Glycerol  (periplasm)
   Genes: WP_082714743.1

89. Cardiolipin hydrolase (periplasm, n-C18:1) (CLPNH181pp)
   Cardiolipin (tetraoctadec-11-enoyl, n-C18:1) + H2O → H+ + 1,2-dioctadec-11-enoyl-sn-glycerol 3-phosphate + Phosphatidylglycerol (dioctadec-11-enoyl, n-C18:1)  (periplasm)

90. Phospholipase A2 (phosphatidate, n-C18:1) (periplasm) (PLIPA2A181pp)
   H2O + 1,2-dioctadec-11-enoyl-sn-glycerol 3-phosphate → 1-octadec-11-enoyl-sn-glycerol 3-phosphate + H+ + Octadecenoate (n-C18:1)  (periplasm)

91. Lysophospholipase L1 (2-acylglycerophosphotidate, n-C18:1) (periplasm) (LPLIPAL1A181pp)
   1-octadec-11-enoyl-sn-glycerol 3-phosphate + H2O → Glycerol 3-phosphate + H+ + Octadecenoate (n-C18:1)  (periplasm)
   Genes: WP_068301470.1

92. Glycerophosphodiester phosphodiesterase (Glycerophosphoinositol) (GPDDA5pp), EC 3.1.4.44
   Sn-Glycero-3-phospho-1-inositol + H2O → Glycerol 3-phosphate + H+ + Myo-Inositol  (periplasm)
   Genes: WP_068306555.1

93. Lysophospholipase L2 (2-acylglycerophosphoethanolamine, n-C16:0) (LPLIPAL2E160), EC 3.1.1.5
   2-Acyl-sn-glycero-3-phosphoethanolamine (n-C16:0) + H2O → Sn-Glycero-3-phosphoethanolamine + H+ + Hexadecanoate (n-C16:0)  (cytosol)
   Genes: WP_082714452.1

94. Glycerophosphodiester phosphodiesterase (Glycerophosphoethanolamine) (GPDDA2), EC 3.1.4.46
   Sn-Glycero-3-phosphoethanolamine + H2O → Ethanolamine + Glycerol 3-phosphate + H+  (cytosol)
   Genes: WP_068306555.1 or WP_082714609.1 or WP_082714657.1

95. Glycerol-3-phosphate dehydrogenase (NAD) (G3PD1), EC 1.1.1.94
   Glycerol 3-phosphate + NAD+ ⇌ Dihydroxyacetone phosphate + H+ + NADH  (cytosol)
   Genes: WP_068307218.1 or WP_082714793.1

96. Lysophospholipase L2 (2-acylglycerophosphoethanolamine, n-C18:0) (LPLIPAL2E180), EC 3.1.1.5
   2-Acyl-sn-glycero-3-phosphoethanolamine (n-C18:0) + H2O → Sn-Glycero-3-phosphoethanolamine + H+ + Octadecanoate (n-C18:0)  (cytosol)
   Genes: WP_082714452.1

97. Lysophospholipase L2 (2-acylglycerophosphoglycerol, n-C14:0) (LPLIPAL2G140)
   2-Acyl-sn-glycero-3-phosphoglycerol (n-C14:0) + H2O → Glycerophosphoglycerol + H+ + Tetradecanoate (n-C14:0)  (cytosol)
   Genes: WP_082714452.1

98. Glycerophosphodiester phosphodiesterase (Glycerophosphoglycerol) (GPDDA4), EC 3.1.4.46
   Glycerophosphoglycerol + H2O → Glycerol + Glycerol 3-phosphate + H+  (cytosol)
   Genes: WP_068306555.1 or WP_082714609.1 or WP_082714657.1

99. Phosphatidylglycerol phosphate phosphatase (periplasm, n-C14:0) (PGPP120pp), EC 3.1.3.27
   H2O + Phosphatidylglycerophosphate (didodecanoyl, n-C12:0) → Phosphatidylglycerol (didodecanoyl, n-C12:0) + Phosphate  (periplasm)
   Genes: WP_068306181.1

100. Phosphatidylglycerol phosphate phosphatase (periplasm, n-C14:0) (PGPP140pp)
   H2O + Phosphatidylglycerophosphate (ditetradecanoyl, n-C14:0) → Phosphatidylglycerol (ditetradecanoyl, n-C14:0) + Phosphate  (periplasm)
   Genes: WP_068306181.1

101. Phosphatidylglycerol phosphate phosphatase (periplasm, n-C14:1) (PGPP141pp)
   H2O + Phosphatidylglycerophosphate (ditetradec-7-enoyl, n-C14:1) → Phosphatidylglycerol (ditetradec-7-enoyl, n-C14:1) + Phosphate  (periplasm)
   Genes: WP_068306181.1

102. Phosphatidylglycerol phosphate phosphatase (periplasm, n-C16:0) (PGPP160pp), EC 3.1.3.27
   H2O + Phosphatidylglycerophosphate (dihexadecanoyl, n-C16:0) → Phosphatidylglycerol (dihexadecanoyl, n-C16:0) + Phosphate  (periplasm)
   Genes: WP_068306181.1

103. Phosphatidylglycerol phosphate phosphatase (periplasm, n-C16:1) (PGPP161pp), EC 3.1.3.27
   H2O + Phosphatidylglycerophosphate (dihexadec-9-enoyl, n-C16:1) → Phosphatidylglycerol (dihexadec-9-enoyl, n-C16:1) + Phosphate  (periplasm)
   Genes: WP_068306181.1

104. Phosphatidylglycerol phosphate phosphatase (periplasm, n-C18:0) (PGPP180pp), EC 3.1.3.27
   H2O + Phosphatidylglycerophosphate (dioctadecanoyl, n-C18:0) → Phosphatidylglycerol (dioctadecanoyl, n-C18:0) + Phosphate  (periplasm)
   Genes: WP_068306181.1

105. Phosphatidylglycerol phosphate phosphatase (periplasm, n-C18:1) (PGPP181pp), EC 3.1.3.27
   H2O + Phosphatidylglycerophosphate (dioctadec-11-enoyl, n-C18:1) → Phosphatidylglycerol (dioctadec-11-enoyl, n-C18:1) + Phosphate  (periplasm)
   Genes: WP_068306181.1

106. Phospholipase A1 (phosphatidylethanolamine, n-C12:0) (periplasm) (PLIPA1E120pp)
   H2O + Phosphatidylethanolamine (didodecanoyl, n-C12:0) → 2-Acyl-sn-glycero-3-phosphoethanolamine (n-C12:0) + Dodecanoate (n-C12:0) + H+  (periplasm)

107. Phospholipase A1 (phosphatidylethanolamine, n-C14:0) (periplasm) (PLIPA1E140pp)
   H2O + Phosphatidylethanolamine (ditetradecanoyl, n-C14:0) → 2-Acyl-sn-glycero-3-phosphoethanolamine (n-C14:0) + H+ + Tetradecanoate (n-C14:0)  (periplasm)

108. Phospholipase A1 (phosphatidylethanolamine, n-C14:1) (periplasm) (PLIPA1E141pp)
   H2O + Phosphatidylethanolamine (ditetradec-7-enoyl, n-C14:1) → 2-Acyl-sn-glycero-3-phosphoethanolamine (n-C14:1) + H+ + Tetradecenoate (n-C14:1)  (periplasm)

109. Phospholipase A1 (phosphatidylethanolamine, n-C16:1) (periplasm) (PLIPA1E161pp)
   H2O + Phosphatidylethanolamine (dihexadec-9enoyl, n-C16:1) → 2-Acyl-sn-glycero-3-phosphoethanolamine (n-C16:1) + H+ + Hexadecenoate (n-C16:1)  (periplasm)

110. Phospholipase A1 (phosphatidylethanolamine, n-C18:0) (periplasm) (PLIPA1E180pp), EC 3.1.1.32
   H2O + Phosphatidylethanolamine (dioctadecanoyl, n-C18:0) → 2-Acyl-sn-glycero-3-phosphoethanolamine (n-C18:0) + H+ + Octadecanoate (n-C18:0)  (periplasm)

111. Phospholipase A1 (phosphatidylethanolamine, n-C18:1) (periplasm) (PLIPA1E181pp)
   H2O + Phosphatidylethanolamine (dioctadec-11-enoyl, n-C18:1) → 2-Acyl-sn-glycero-3-phosphoethanolamine (n-C18:1) + H+ + Octadecenoate (n-C18:1)  (periplasm)

112. Phospholipase A2 (phosphatidylethanolamine, n-C16:0) (periplasm) (PLIPA2E160pp)
   H2O + Phosphatidylethanolamine (dihexadecanoyl, n-C16:0) → 1-Acyl-sn-glycero-3-phosphoethanolamine (n-C16:0) + H+ + Hexadecanoate (n-C16:0)  (periplasm)

113. Lysophospholipase L1 (2-acylglycerophosphoethanolamine, n-C16:0) (periplasm) (LPLIPAL1E160pp)
   1-Acyl-sn-glycero-3-phosphoethanolamine (n-C16:0) + H2O → Sn-Glycero-3-phosphoethanolamine + H+ + Hexadecanoate (n-C16:0)  (periplasm)
   Genes: WP_068301470.1

114. Glycerophosphodiester phosphodiesterase (Glycerophosphoethanolamine) (GPDDA2pp), EC 3.1.4.46
   Sn-Glycero-3-phosphoethanolamine + H2O → Ethanolamine + Glycerol 3-phosphate + H+  (periplasm)
   Genes: WP_068306555.1

Genes: WP_068301598.1, WP_074519311.1, WP_068145829.1, WP_068301281.1, WP_082714677.1, WP_068307006.1, WP_068307035.1, WP_082714743.1, WP_068306086.1, WP_068307218.1, WP_082714793.1, WP_068306555.1, WP_082714609.1, WP_082714657.1, WP_068301470.1, WP_082714452.1, WP_068306181.1, WP_068304881.1, WP_068306624.1, WP_068306623.1